Teichoic acid biosynthesis - Clostridium saccharolyticum WM1
KEGG pathway csh00552
Organism: Clostridium saccharolyticum WM1 (Prokaryotes > Bacteria > Clostridia > Lacrimispora)
Genes are placed on KEGG's reference pathway by orthology. The organism may not use every step.
Class: Metabolism > Glycan biosynthesis and metabolism

Reactions:
CDP-choline + (FucNAc4N)1 (GalNAc)2 (Glc)1 (Rib-ol)1 (P)1 (PP-Und)1 => (Cho)1 (FucNAc4N)1 (GalNAc)2 (Glc)1 (Rib-ol)1 (P)2 (PP-Und)1. CDP-choline + G13199 <=> CMP + G13200 (R12821, EC 2.7.8.-). Catalysed by lipopolysaccharide cholinephosphotransferase: Closa_0497.
di-trans,poly-cis-Undecaprenyl diphosphate => di-trans,poly-cis-Undecaprenyl phosphate. di-trans,poly-cis-Undecaprenyl diphosphate + H2O <=> di-trans,poly-cis-Undecaprenyl phosphate + Orthophosphate (R05627, EC 3.6.1.27). Catalysed by undecaprenyl-diphosphatase: Closa_1640, Closa_3372; undecaprenyl-diphosphatase: Closa_2163.
UDP-D-glucose + 1,2-Diacyl-sn-glycerol => alpha-Glc-DAG. UDP-D-glucose + 1,2-Diacyl-sn-glycerol <=> UDP + alpha-Glc-DAG (R12902, EC 2.4.1.337). Catalysed by 1,2-diacylglycerol 3-alpha-glucosyltransferase: Closa_1452.

Other genes on the map:
Closa_0579: cell envelope-related transcriptional attenuator [K01005; EC 2.7.8.-]
Closa_2436: cell envelope-related transcriptional attenuator [K01005; EC 2.7.8.-]
Closa_2015: cell envelope-related transcriptional attenuator [K01005; EC 2.7.8.-]
